UDP-N-acetyl-alpha-D-glucosamine biosynthesis in Haloechinothrix aidingensis

Class: Nucleotide-sugar biosynthesis. Proteins placed by automatic annotation (unreviewed entries).

Sub-pathway: UDP-N-acetyl-alpha-D-glucosamine from N-acetyl-alpha-D-glucosamine 1-phosphate
Step 1 of 1: UDP-N-acetylglucosamine diphosphorylase (EC 2.7.7.23); glucosamine-1-phosphate N-acetyltransferase (EC 2.3.1.157). Genes: glmU (H0B56_07910, A0A838A9N4)
  N-acetyl-alpha-D-glucosamine 1-phosphate + UTP + H(+) = UDP-N-acetyl-alpha-D-glucosamine + diphosphate [RHEA:13509]
  alpha-D-glucosamine 1-phosphate + acetyl-CoA = N-acetyl-alpha-D-glucosamine 1-phosphate + CoA + H(+) [RHEA:13725]
